Organism: Botrytis galanthina. Proteins placed by automatic annotation (unreviewed entries).

Other members. Genes: BGAL_0480g00100 (A0A4S8QKW1)

Pathway: protein lipoylation via exogenous pathway (protein modification) in Botrytis galanthina.
